Organism: Electrophorus electricus. Proteins placed by automatic annotation (unreviewed entries).

Sub-pathway: dopamine from L-tyrosine
Step 1 of 2: tyrosine 3-monooxygenase (EC 1.14.16.2). Genes: TH (A0A4W4FQF5)
  (6R)-L-erythro-5,6,7,8-tetrahydrobiopterin + L-tyrosine + O2 = (4aS,6R)-4a-hydroxy-L-erythro-5,6,7,8-tetrahydrobiopterin + L-dopa [RHEA:18201]

Pathway: dopamine biosynthesis (catecholamine biosynthesis) in Electrophorus electricus.
